A KEGG organism pathway
Organism: Cotesia typhae (Eukaryotes > Animals > Insects > Hymenoptera)
Projected from a reference pathway through KEGG orthologs, so not all of it need apply to this organism.
Only part of this genome's gene assignments is listed here.

Reactions:
* 2-Oxo-3-hydroxy-4-phosphobutanoate <=> O-Phospho-4-hydroxy-L-threonine. O-Phospho-4-hydroxy-L-threonine + 2-Oxoglutarate <=> 2-Oxo-3-hydroxy-4-phosphobutanoate + L-Glutamate (R05085, EC 2.6.1.52). Catalysed by phosphoserine aminotransferase: 141531049.
* Pyridoxine phosphate => Pyridoxal phosphate. Pyridoxine phosphate + Oxygen <=> Hydrogen peroxide + Pyridoxal phosphate (R00278, EC 1.4.3.5). Catalysed by pyridoxamine 5'-phosphate oxidase: 141529706, 141533659.
* Pyridoxal => Pyridoxal phosphate. ATP + Pyridoxal <=> ADP + Pyridoxal phosphate (R00174, EC 2.7.1.35). Catalysed by pyridoxine kinase: Pdxk (141529588).
* Pyridoxal phosphate => Pyridoxal. Pyridoxal phosphate + H2O <=> Pyridoxal + Orthophosphate (R00173, EC 3.1.3.74). Catalysed by pyridoxal phosphate phosphatase PHOSPHO2: 141534451.
* Pyridoxine <=> Pyridoxal. Pyridoxine + Oxygen <=> Pyridoxal + Hydrogen peroxide (R01711, EC 1.4.3.5). Catalysed by pyridoxamine 5'-phosphate oxidase: 141529706, 141533659.
* Pyridoxine => Pyridoxine phosphate. ATP + Pyridoxine <=> ADP + Pyridoxine phosphate (R01909, EC 2.7.1.35). Catalysed by pyridoxine kinase: Pdxk.
* Pyridoxine phosphate => Pyridoxine. Pyridoxine + Orthophosphate <=> Pyridoxine phosphate + H2O (R01911, EC 3.1.3.74). Catalysed by pyridoxal phosphate phosphatase PHOSPHO2: 141534451.
* Pyridoxamine phosphate => Pyridoxal phosphate. Pyridoxamine phosphate + H2O + Oxygen <=> Pyridoxal phosphate + Ammonia + Hydrogen peroxide (R00277, EC 1.4.3.5). Catalysed by pyridoxamine 5'-phosphate oxidase: 141529706, 141533659.
* Pyridoxamine <=> Pyridoxal. Pyridoxamine + H2O + Oxygen <=> Pyridoxal + Ammonia + Hydrogen peroxide (R01710, EC 1.4.3.5). Catalysed by pyridoxamine 5'-phosphate oxidase: 141529706, 141533659.
* Pyridoxamine => Pyridoxamine phosphate. ATP + Pyridoxamine <=> ADP + Pyridoxamine phosphate (R02493, EC 2.7.1.35). Catalysed by pyridoxine kinase: Pdxk.
* Pyridoxamine phosphate => Pyridoxamine. Pyridoxamine + Orthophosphate <=> Pyridoxamine phosphate + H2O (R02494, EC 3.1.3.74). Catalysed by pyridoxal phosphate phosphatase PHOSPHO2: 141534451.

This pathway is Vitamin B6 metabolism - Cotesia typhae.
KEGG pathway ctyp00750
Class: Metabolism > Metabolism of cofactors and vitamins
